Lipoprotein biosynthesis (N-acyl transfer) in Sphingopyxis fribergensis

Class: Protein modification. Proteins placed by automatic annotation (unreviewed entries).

Member: apolipoprotein N-acyltransferase (EC 2.3.1.269). Genes: lnt (SKP52_02235, A0A0A7PDT0)
  N-terminal S-1,2-diacyl-sn-glyceryl-L-cysteinyl-[lipoprotein] + a glycerophospholipid = N-acyl-S-1,2-diacyl-sn-glyceryl-L-cysteinyl-[lipoprotein] + a 2-acyl-sn-glycero-3-phospholipid + H(+) [RHEA:48228]
